One subsystem of AGORA2 Proteus vulgaris CICC, a genome-scale metabolic model of Proteus vulgaris CICC, version 2.01: 30 reactions and 21 genes.
Reactions are grouped by the subsystem they have in other AGORA2 strains.

1. 3-deoxy-D-manno-octulosonic-acid 8-phosphate synthease, reversible, EC 2.5.1.55
   D-Arabinose 5-phosphate + H2O + Phosphoenolpyruvate ⇌ 3-Deoxy-D-manno-octulosonate 8-phosphate + phosphate  (cytoplasm)
   Genes: Proteus_vulgaris_CICC__.RAST.CDS.224

2. 3-deoxy-manno-octulosonate-8-phosphatase, EC 3.1.3.45
   H2O + 3-Deoxy-D-manno-octulosonate 8-phosphate → 3-Deoxy-D-manno-2-octulosonate + phosphate  (cytoplasm)
   Genes: Proteus_vulgaris_CICC__.RAST.CDS.1959

3. 3-deoxy-manno-octulosonate cytidylyltransferase, EC 2.7.7.38
   CTP + 3-Deoxy-D-manno-2-octulosonate → CMP-3-deoxy-D-manno-octulosonate + Diphosphate  (cytoplasm)
   Genes: Proteus_vulgaris_CICC__.RAST.CDS.3305

4. 3-deoxy-D-manno-octulosonic acid transferase, EC 2.4.99.13
   CMP-3-deoxy-D-manno-octulosonate + KDO-lipid IV(A) ⇌ CMP + H+ + KDO(2)-lipid IV(A)  (cytoplasm)
   Genes: Proteus_vulgaris_CICC__.RAST.CDS.2462

5. Endotoxin Synthesis (lauroyl transferase), EC 2.3.1.-
   Dodecanoyl-ACP (n-C12:0ACP) + KDO(2)-lipid IV(A) → acyl carrier protein + KDO(2)-lipid IV(A) with laurate  (cytoplasm)
   Genes: Proteus_vulgaris_CICC__.RAST.CDS.3248 or Proteus_vulgaris_CICC__.RAST.CDS.927 or Proteus_vulgaris_CICC__.RAST.CDS.257

6. Endotoxin Synthesis (myristoyl transferase), EC 2.3.1.-
   KDO(2)-lipid IV(A) with laurate + Myristoyl-ACP (n-C14:0ACP) → acyl carrier protein + KDO(2)-lipid (A)  (cytoplasm)

7. heptosyltransferase I (LPS core synthesis), EC 2.4.1.-
   ADP-L-glycero-D-manno-heptose + KDO(2)-lipid (A) → ADP + H+ + heptosyl-kdo2-lipidA  (cytoplasm)
   Genes: Proteus_vulgaris_CICC__.RAST.CDS.2455

8. heptosyltransferase II (LPS core synthesis), EC 2.4.1.-
   ADP-L-glycero-D-manno-heptose + heptosyl-kdo2-lipidA → ADP + H+ + heptosyl-heptosyl-kdo2-lipidA  (cytoplasm)
   Genes: Proteus_vulgaris_CICC__.RAST.CDS.2454 or Proteus_vulgaris_CICC__.RAST.CDS.2469 or Proteus_vulgaris_CICC__.RAST.CDS.2457 or Proteus_vulgaris_CICC__.RAST.CDS.683

9. LPS heptose kinase I (LPS core synthesis), EC 2.7.1.166
   ATP + heptosyl-heptosyl-kdo2-lipidA → ADP + H+ + phospho-heptosyl-heptosyl-kdo2-lipidA  (cytoplasm)

10. heptosyltransferase III (LPS core synthesis), EC 2.4.1.-
   ADP-L-glycero-D-manno-heptose + phospho-heptosyl-heptosyl-kdo2-lipidA → ADP + H+ + heptosyl-phospho-heptosyl-heptosyl-kdo2-lipidA  (cytoplasm)
   Genes: Proteus_vulgaris_CICC__.RAST.CDS.2461

11. LPS heptose kinase II (LPS core synthesis), EC 2.7.1.167
   ATP + heptosyl-phospho-heptosyl-heptosyl-kdo2-lipidA → ADP + H+ + phospho-heptosyl-phospho-heptosyl-heptosyl-kdo2-lipidA  (cytoplasm)

12. 3-deoxy-D-manno-octulosonic acid transferase III (LPS core biosynthesis), EC 2.4.99.12
   CMP-3-deoxy-D-manno-octulosonate + phospho-heptosyl-phospho-heptosyl-heptosyl-kdo2-lipidA → CMP + H+ + kdo-phospho-heptosyl-phospho-heptosyl-heptosyl-kdo2-lipidA  (cytoplasm)

13. rhamnosyltransferase I (LPS core biosynthesis), EC 2.4.1.-
   dTDP-L-rhamnose + kdo-phospho-heptosyl-phospho-heptosyl-heptosyl-kdo2-lipidA → dTDP + H+ + inner core oligosaccharide lipid A (E coli)  (cytoplasm)

14. glucosyltransferase I (LPS core synthesis), EC 2.4.1.-
   inner core oligosaccharide lipid A (E coli) + UDPglucose → glucosyl-inner core oligosaccharide lipid A + H+ + UDP  (cytoplasm)
   Genes: Proteus_vulgaris_CICC__.RAST.CDS.2460

15. galactosyltransferase I (LPS core synthesis), EC 2.4.1.-
   glucosyl-inner core oligosaccharide lipid A + UDPglucose → galactosyl-glucosyl-inner core oligosaccharide lipid A + H+ + UDP  (cytoplasm)

16. glucosyltransferase II (LPS core synthesis), EC 2.4.1.-
   galactosyl-glucosyl-inner core oligosaccharide lipid A + UDPglucose → glucosyl-galactosyl-glucosyl-inner core oligosaccharide lipid A + H+ + UDP  (cytoplasm)

17. glucosyltransferase III (LPS core synthesis), EC 2.4.1.-
   glucosyl-galactosyl-glucosyl-inner core oligosaccharide lipid A + UDPglucose → glucosyl-glucosyl-galactosyl-glucosyl-inner core oligosaccharide lipid A + H+ + UDP  (cytoplasm)

18. heptosyltransferase IV (LPS core synthesis), EC 2.4.1.56
   ADP-L-glycero-D-manno-heptose + glucosyl-glucosyl-galactosyl-glucosyl-inner core oligosaccharide lipid A → ADP + core oligosaccharide lipid A + H+  (cytoplasm)

19. 3-deoxy-D-manno-octulosonic acid transferase, EC 2.4.99.12
   CMP-3-deoxy-D-manno-octulosonate + 2,3,23-Tetrakis(beta-hydroxymyristoyl)-D-glucosaminyl-1,6-beta-D-glucosamine 1,4-bisphosphate → CMP + H+ + KDO-lipid IV(A)  (cytoplasm)
   Genes: Proteus_vulgaris_CICC__.RAST.CDS.2462

20. sedoheptulose 7-phosphate isomerase (reversible), EC 5.3.1.-
   Sedoheptulose 7-phosphate ⇌ D-Glycero-D-manno-heptose 7-phosphate  (cytoplasm)

21. D-glycero-D-manno-heptose 7-phosphate kinase, EC 2.7.1.167, 2.7.7.70
   ATP + D-Glycero-D-manno-heptose 7-phosphate → ADP + D-Glycero-D-manno-heptose 1,7-bisphosphate + H+  (cytoplasm)

22. D-glycero-D-manno-heptose 1,7-bisphosphate phosphatase, EC 3.1.3.82, 3.1.3.83
   D-Glycero-D-manno-heptose 1,7-bisphosphate + H2O → D-Glycero-D-manno-heptose 1-phosphate + phosphate  (cytoplasm)
   Genes: Proteus_vulgaris_CICC__.RAST.CDS.3034

23. D-glycero-D-manno-hepose 1-phosphate adenyltransferase, EC 2.7.1.167, 2.7.7.70
   ATP + D-Glycero-D-manno-heptose 1-phosphate + H+ → ADP-D-glycero-D-manno-heptose + Diphosphate  (cytoplasm)

24. ADP-D-glycero-D-manno-heptose epimerase, EC 5.1.3.20
   ADP-D-glycero-D-manno-heptose → ADP-L-glycero-D-manno-heptose  (cytoplasm)
   Genes: Proteus_vulgaris_CICC__.RAST.CDS.2453

25. dTDP-4-dehydrorhamnose reductase, reversible, EC 1.1.1.133
   dTDP-4-dehydro-6-deoxy-L-mannose(2-) + H+ + NADPH ⇌ dTDP-L-rhamnose + NADP+  (cytoplasm)

26. UDP-3-O-acetylglucosamine deacetylase, EC 3.5.1.108
   H2O + UDP-3-O-(3-hydroxytetradecanoyl)-N-acetylglucosamine → Acetate + UDP-3-O-(3-hydroxytetradecanoyl)-D-glucosamine  (cytoplasm)
   Genes: Proteus_vulgaris_CICC__.RAST.CDS.2718

27. UDP-3-O-(3-hydroxymyristoyl)glucosamine acyltransferase, EC 2.3.1.191
   (R)-3-Hydroxytetradecanoyl-[acyl-carrier protein] + UDP-3-O-(3-hydroxytetradecanoyl)-D-glucosamine → acyl carrier protein + H+ + UDP-2,3-bis(3-hydroxytetradecanoyl)glucosamine  (cytoplasm)
   Genes: Proteus_vulgaris_CICC__.RAST.CDS.3052

28. Lipid A disaccaride synthase, EC 2.4.1.182
   2,3-Bis(3-hydroxytetradecanoyl)-beta-D-glucosaminyl 1-phosphate + UDP-2,3-bis(3-hydroxytetradecanoyl)glucosamine → H+ + Lipid A Disaccharide + UDP  (cytoplasm)
   Genes: Proteus_vulgaris_CICC__.RAST.CDS.3049

29. Tetraacyldisaccharide 4kinase, EC 2.7.1.130
   ATP + Lipid A Disaccharide → ADP + H+ + 2,3,23-Tetrakis(beta-hydroxymyristoyl)-D-glucosaminyl-1,6-beta-D-glucosamine 1,4-bisphosphate  (cytoplasm)
   Genes: Proteus_vulgaris_CICC__.RAST.CDS.3309

30. UDP-sugar hydrolase, EC 3.6.1.45
   H2O + UDP-2,3-bis(3-hydroxytetradecanoyl)glucosamine → 2 H+ + 2,3-Bis(3-hydroxytetradecanoyl)-beta-D-glucosaminyl 1-phosphate + UMP  (cytoplasm)
   Genes: Proteus_vulgaris_CICC__.RAST.CDS.1342

Subsystem: Lipopolysaccharide biosynthesis